D-allose degradation in Escherichia fergusonii ATCC 35469

Class: Carbohydrate degradation. Proteins placed by automatic annotation (unreviewed entries).

Member: allose kinase (EC 2.7.1.55). Genes: alsK (EFER_4286, B7LM15)
  D-allose + ATP = D-allose 6-phosphate + ADP + H(+) [RHEA:14805]
Member. Genes: alsE (EFER_4285, B7LM14)
  D-allulose 6-phosphate = keto-D-fructose 6-phosphate [RHEA:28426]
